Pathway: Caffeine metabolism - Paraburkholderia caffeinilytica
KEGG pathway pcaf00232
Organism: Paraburkholderia caffeinilytica (Prokaryotes > Bacteria > Betaproteobacteria > Paraburkholderia)
Projected from a reference pathway through KEGG orthologs, so not all of it need apply to this organism.
Class: Metabolism > Biosynthesis of other secondary metabolites

## Caffeine degradation, caffeine => xanthine (module M00915, partly present)
1. Caffeine => 1,7-Dimethylxanthine. Reaction R07954 or R07939. No gene is listed for this step.
2. 1,7-Dimethylxanthine => 7-Methylxanthine. 1,7-Dimethylxanthine + NADH + H+ + Oxygen <=> 7-Methylxanthine + NAD+ + Formaldehyde + H2O (R07957, EC 1.14.13.178). Catalysed by methylxanthine N1-demethylase: DSC91_007649. Alternatively: 1,7-Dimethylxanthine + NADPH + H+ + Oxygen <=> 7-Methylxanthine + NADP+ + Formaldehyde + H2O (R07958, EC 1.14.13.178). Catalysed by methylxanthine N1-demethylase: DSC91_007649.
3. From the substrate of step 1: Caffeine => Theobromine. Caffeine + NADH + H+ + Oxygen <=> Theobromine + NAD+ + Formaldehyde + H2O (R07955, EC 1.14.13.178). Catalysed by methylxanthine N1-demethylase: DSC91_007649. Alternatively: Caffeine + NADPH + H+ + Oxygen <=> Theobromine + NADP+ + Formaldehyde + H2O (R07956, EC 1.14.13.178). Catalysed by methylxanthine N1-demethylase: DSC91_007649.
4. Theobromine => 7-Methylxanthine. Reaction R07961 or R07962. No gene is listed for this step.
5. 7-Methylxanthine => Xanthine. 7-Methylxanthine + NADH + H+ + Oxygen <=> Xanthine + NAD+ + Formaldehyde + H2O (R07965, EC 1.14.13.128). Catalysed by 7-methylxanthine demethylase: DSC91_007652. Alternatively: 7-Methylxanthine + NADPH + H+ + Oxygen <=> Xanthine + NADP+ + Formaldehyde + H2O (R07966, EC 1.14.13.128). Catalysed by 7-methylxanthine demethylase: DSC91_007652.

## Further reactions
  Theophylline => 3-Methylxanthine. Theophylline + NADH + H+ + Oxygen <=> 3-Methylxanthine + NAD+ + Formaldehyde + H2O (R07973, EC 1.14.13.178). Catalysed by methylxanthine N1-demethylase: DSC91_007649.
  Theophylline => 3-Methylxanthine. Theophylline + NADPH + H+ + Oxygen <=> 3-Methylxanthine + NADP+ + Formaldehyde + H2O (R07974, EC 1.14.13.178). Catalysed by methylxanthine N1-demethylase: DSC91_007649.
  1-Methylxanthine => Xanthine. 1-Methylxanthine + NADH + H+ + Oxygen <=> Xanthine + NAD+ + Formaldehyde + H2O (R07969, EC 1.14.13.178). Catalysed by methylxanthine N1-demethylase: DSC91_007649.
  1-Methylxanthine => Xanthine. 1-Methylxanthine + NADPH + H+ + Oxygen <=> Xanthine + NADP+ + Formaldehyde + H2O (R07970, EC 1.14.13.178). Catalysed by methylxanthine N1-demethylase: DSC91_007649.
